GMP biosynthesis in Persephonella marina EX-H1

Class: Purine metabolism. Proteins placed by automatic annotation (unreviewed entries).

Sub-pathway: GMP from XMP (L-Gln route)
Step 1 of 1: GMP synthase (glutamine-hydrolyzing) (EC 6.3.5.2). Genes: guaA (PERMA_0029, C0QT12)
  XMP + L-glutamine + ATP + H2O = GMP + L-glutamate + AMP + diphosphate + 2 H(+) [RHEA:11680]
